Pentose and glucuronate interconversions - Eshraghiella crossota
KEGG pathway bcro00040
Organism: Eshraghiella crossota (Prokaryotes > Bacteria > Clostridia > Eshraghiella)
Genes are placed on KEGG's reference pathway by orthology. The organism may not use every step.
Class: Metabolism > Carbohydrate metabolism

[Reactions]
UDP-glucose <=> UDP-glucuronate. UDP-glucose + H2O + 2 NAD+ <=> UDP-glucuronate + 2 NADH + 2 H+ (R00286, EC 1.1.1.22). Catalysed by UDPglucose 6-dehydrogenase: NQ527_03685, NQ527_08655.
D-Ribulose 5-phosphate <=> D-Xylulose 5-phosphate (R01529, EC 5.1.3.1). Catalysed by ribulose-phosphate 3-epimerase: rpe (NQ527_08340).
